Tryptophan metabolism in Campylobacter showae RM3277
Subsystem of AGORA2 Campylobacter showae RM3277, a genome-scale metabolic model of Campylobacter showae RM3277, version 2.01. It holds 12 reactions and 18 genes.

reaction | equation | compartment | EC | gene rule | PMID
anthranilate synthase | chorismate + L-glutamine -> anthranilate + L-glutamate + H+ + Pyruvate | cytosol | 4.1.3.27 | 553219.3.594_2_5.peg or 553219.3.596_1.peg | -
anthranilate phosphoribosyltransferase | anthranilate + 5-Phospho-alpha-D-ribose 1-diphosphate -> Diphosphate + N-(5-Phospho-D-ribosyl)anthranilate | cytosol | 2.4.2.18 | 553219.3.594_2_5.peg | -
phosphoribosylanthranilate isomerase | N-(5-Phospho-D-ribosyl)anthranilate <-> 1-(2-Carboxyphenylamino)-1-deoxy-D-ribulose 5-phosphate | cytosol | 5.3.1.24 | 553219.3.593_6.peg | -
indole-3-glycerol-phosphate synthase | 1-(2-Carboxyphenylamino)-1-deoxy-D-ribulose 5-phosphate + H+ -> C-(3-Indolyl)-glycerol 3-phosphate + CO2 + H2O | cytosol | 4.1.1.48 | 553219.3.1357_9.peg | -
tryptophan synthase (indoleglycerol phosphate) | C-(3-Indolyl)-glycerol 3-phosphate + L-serine -> Glyceraldehyde 3-phosphate + H2O + L-tryptophan | cytosol | 4.2.1.20 | 553219.3.591_10.peg or 553219.3.592_11.peg | -
(1S,2R)-1-C-(indol-3-yl)glycerol 3-phosphate | C-(3-Indolyl)-glycerol 3-phosphate <-> Glyceraldehyde 3-phosphate + Indole | cytosol | 4.2.1.20 | (CAMSH0001_RS02700 and CAMSH0001_RS02695) or CAMSH0001_RS03340 | -
tryptophan synthase (indole) | Indole + L-serine -> H2O + L-tryptophan | cytosol | 4.2.1.122, 4.2.1.20 | (CAMSH0001_RS02695 and CAMSH0001_RS02700) or CAMSH0001_RS03340 | -
anthranilate synthase 2 | chorismate + Ammonium -> anthranilate + H2O + H+ + Pyruvate | cytosol | 4.1.3.27 | CAMSH0001_RS02720 and (CAMSH0001_RS05610 or CAMSH0001_RS02710 or CAMSH0001_RS06900) | -
5-(2-Formylethyl)-4,6-dihydroxypicolinate: NADP+ Oxidoreductase | 5-(beta-Formylethyl)-4,6-dihydroxypicolinate + H2O + NADP+ <-> 5-(beta-Carboxyethyl)-4,6-dihydroxypicolinate + 2 H+ + NADPH | cytosol | - | CAMSH0001_RS03720 or CSHOW_RS02110 [WP_004321134.1] | -
5-(2-Formylethyl)-4,6-dihydroxypicolinate: NAD+ Oxidoreductase | 5-(beta-Formylethyl)-4,6-dihydroxypicolinate + H2O + NAD+ <-> 5-(beta-Carboxyethyl)-4,6-dihydroxypicolinate + 2 H+ + NADH | cytosol | - | CAMSH0001_RS03720 or CSHOW_RS02110 [WP_004321134.1] | -
Catalase | 2 3-hydroxyanthranilate + 4 O2 -> Cinnavalininate + 2 Hydrogen peroxide + 4 H+ + 2 superoxide | cytosol | 1.11.1.6 | CSHOW_RS06080 [WP_002946793.1] or CAMSH0001_RS01275 | -
Picolinic Acid Decarboxylase | cis,cis-2-amino-3-(3-oxoprop-1-enyl)but-2-enedioate + H+ -> 2-aminomuconate 6-semialdehyde(1-) + CO2 | cytosol | 4.1.1.45 | pckA [WP_002948323.1] | -

Genes: 553219.3.594_2_5.peg, 553219.3.596_1.peg, CAMSH0001_RS02720, CAMSH0001_RS05610, CAMSH0001_RS02710, CAMSH0001_RS06900, CAMSH0001_RS03720, CSHOW_RS02110, CSHOW_RS06080, CAMSH0001_RS01275, 553219.3.1357_9.peg, pckA, 553219.3.593_6.peg, 553219.3.591_10.peg, 553219.3.592_11.peg, CAMSH0001_RS02695, CAMSH0001_RS02700, CAMSH0001_RS03340